# Toluene degradation - Janthinobacterium svalbardensis
KEGG pathway jsv00623
Organism: Janthinobacterium svalbardensis (Prokaryotes > Bacteria > Betaproteobacteria > Janthinobacterium)
Genes are placed on KEGG's reference pathway by orthology. The organism may not use every step.
Class: Metabolism > Xenobiotics biodegradation and metabolism

Reactions:
* 3-Methyl-cis,cis-hexadienedioate => 4-Methylmuconolactone. 4-Methylmuconolactone <=> 3-Methyl-cis,cis-hexadienedioate (R05300, EC 5.5.1.1). Catalysed by muconate cycloisomerase: CNX70_06245.
* 3-Methyl-cis,cis-hexadienedioate <=> 3-Methylmuconolactone (R09229, EC 5.5.1.1). Catalysed by muconate cycloisomerase: CNX70_06245.
* 3-Chloro-2-methyldienelactone => 3-Chloro-2-methylmaleylacetate. 3-Chloro-2-methyldienelactone + H2O <=> 3-Chloro-2-methylmaleylacetate (R09220, EC 3.1.1.45). Catalysed by carboxymethylenebutenolidase: CNX70_05215.
* 2-Chloro-5-methyl-cis-dienelactone => 2-Chloro-5-methylmaleylacetate. 2-Chloro-5-methyl-cis-dienelactone + H2O <=> 2-Chloro-5-methylmaleylacetate (R09222, EC 3.1.1.45). Catalysed by carboxymethylenebutenolidase: CNX70_05215.
